Elizabethkingia anophelis 296-96
================================

Carbohydrate-active enzymes of this genome, by CAZy family (locus or protein name [GenBank protein]).
Taxonomy ID: 1117645
Lineage: cellular organisms; Bacteria; Pseudomonadati; FCB group; Bacteroidota/Chlorobiota group; Bacteroidota; Flavobacteriia; Flavobacteriales; Weeksellaceae; Elizabethkingia
Glycoside Hydrolases (GH) in 65 proteins; GlycosylTransferases (GT) in 41 proteins; Polysaccharide Lyases (PL) in 3 proteins; Carbohydrate Esterases (CE) in 3 proteins; Carbohydrate-Binding Modules (CBM) in 10 proteins

GH1
  GJV56_03215 [QGN21695.1]
GH2
  GJV56_06800 [QGN22354.1]
  GJV56_02130 [QGN21489.1]
  GJV56_07450 [QGN24779.1]
  GJV56_14755 [QGN24821.1]
GH3
  GJV56_06460 [QGN22290.1]
  GJV56_03350 [QGN21721.1]
  GJV56_05100 [QGN22048.1]
  GJV56_05795 (BglX) [QGN22171.1]
  GJV56_14325 [QGN23768.1]
GH5+CBM6
  GJV56_01200 [QGN21318.1]
GH13
  GJV56_06875 [QGN22369.1]
  GJV56_14875 [QGN23870.1]
GH16
  GJV56_16245 [QGN24133.1]
GH18
  GJV56_12730 [QGN23469.1]
  GJV56_06815 [QGN22357.1]
  GJV56_04830 [QGN21997.1]
  GJV56_12725 [QGN23468.1]
  GJV56_15780 [QGN24046.1]
GH18+CE4+GT2
  GJV56_00990 [QGN21280.1]
GH19
  GJV56_12555 [QGN23435.1]
  GJV56_18705 [QGN24590.1]
GH20
  GJV56_10680 [QGN23082.1]
  GJV56_01355 [QGN21343.1]
  GJV56_14695 [QGN23837.1]
  GJV56_16675 [QGN24216.1]
GH23
  GJV56_16125 [QGN24829.1]
GH25
  GJV56_12200 [QGN23367.1]
GH27
  GJV56_15815 [QGN24053.1]
GH29
  GJV56_03355 [QGN21722.1]
  GJV56_09435 [QGN22848.1]
  GJV56_05990 [QGN22207.1]
  GJV56_02125 [QGN21488.1]
  GJV56_19220 [QGN24685.1]
  GJV56_14765 [QGN23849.1]
GH29+CBM32
  GJV56_03465 [QGN21742.1]
GH31+CBM32
  GJV56_18085 [QGN24476.1]
GH35
  GJV56_07270 [QGN22436.1]
GH36
  GJV56_15845 [QGN24826.1]
GH37
  GJV56_01700 [QGN21406.1]
GH43+CBM32
  GJV56_18355 [QGN24527.1]
GH63
  GJV56_17945 [QGN24449.1]
GH65
  GJV56_01755 [QGN21417.1]
GH73
  GJV56_02080 [QGN21480.1]
GH73+CBM50+CBM50
  GJV56_12460 [QGN23419.1]
GH88
  GJV56_15865 [QGN24061.1]
GH89
  GJV56_06395 [QGN22278.1]
GH92
  GJV56_11430 [QGN23221.1]
  GJV56_06410 [QGN24773.1]
  GJV56_17770 [QGN24416.1]
GH95
  GJV56_06770 [QGN22348.1]
  GJV56_12875 [QGN23498.1]
GH97
  GJV56_08090 [QGN22592.1]
  GJV56_17950 [QGN24450.1]
GH109
  GJV56_01935 [QGN21452.1]
GH123
  GJV56_14680 [QGN23834.1]
GH125
  GJV56_17815 [QGN24425.1]
GH130
  GJV56_00515 [QGN21191.1]
  GJV56_00080 [QGN21106.1]
GH144
  GJV56_05800 [QGN22172.1]
GH154
  GJV56_15180 [QGN23930.1]
GH171
  GJV56_13915 [QGN23695.1]
GHnc
  GJV56_07145 [QGN22412.1]
GT1
  GJV56_11125 [QGN23168.1]
GT2
  GJV56_05660 [QGN22149.1]
  GJV56_05645 [QGN22146.1]
  GJV56_10270 [QGN23007.1]
  GJV56_05635 [QGN22144.1]
  GJV56_04080 [QGN21858.1]
  GJV56_10725 [QGN23091.1]
  GJV56_05650 [QGN22147.1]
  GJV56_10740 [QGN23094.1]
  GJV56_10700 [QGN23086.1]
  GJV56_05665 [QGN22150.1]
  GJV56_03090 [QGN21672.1]
  GJV56_02175 [QGN21498.1]
  GJV56_18585 [QGN24567.1]
  GJV56_15840 [QGN24058.1]
  GJV56_17875 [QGN24436.1]
GT4
  GJV56_05615 [QGN22140.1]
  GJV56_05500 [QGN22119.1]
  GJV56_10730 [QGN23092.1]
  GJV56_05670 [QGN22151.1]
  GJV56_05625 [QGN22142.1]
  GJV56_06465 (BshA) [QGN22291.1]
  GJV56_02010 [QGN21466.1]
  GJV56_18595 [QGN24569.1]
  GJV56_05610 [QGN24764.1]
GT5
  GJV56_05350 (fragment) [QGN22091.1]
  GJV56_17830 [QGN24427.1]
GT8
  GJV56_05655 [QGN22148.1]
GT19
  GJV56_10985 (LpxB) [QGN23140.1]
GT28
  GJV56_09830 (MurG) [QGN22923.1]
GT30
  GJV56_10845 [QGN24799.1]
GT32
  GJV56_12250 [QGN23377.1]
  GJV56_04280 [QGN21896.1]
GT35
  GJV56_14660 (GlgP) [QGN23830.1]
GT51
  GJV56_08895 [QGN22747.1]
  GJV56_02435 (MtgA) [QGN21548.1]
GT119
  GJV56_09240 [QGN22810.1]
  GJV56_09825 [QGN22922.1]
GT129
  GJV56_05630 [QGN22143.1]
GTnc
  GJV56_05060 [QGN22043.1]
PL8
  GJV56_04920 [QGN22015.1]
  GJV56_04915 [QGN22014.1]
PL35
  GJV56_04900 [QGN22011.1]
CE11
  GJV56_03670 [QGN21783.1]
CE14
  GJV56_10895 (Bshb1) [QGN23124.1]
CBM13
  GJV56_17470 [QGN24359.1]
CBM20+CBM20+GH77
  GJV56_11115 [QGN23166.1]
CBM32
  GJV56_16590 [QGN24200.1]
CBM48+GH13
  GJV56_17825 (GlgB) [QGN24845.1]
CBM50+CBM50+CBM50+CBM50
  GJV56_07980 [QGN22572.1]